MapMan bin: Chromatin organisation > DNA methylation > RNA-directed DNA methylation (RdDM) pathway > RNA polymerase-V auxiliary factor (KTF1/SPT5L)
Species: Durio zibethinus
Database: MapMan bin assignment (PLAZA 5.0)
Identifier: 12.5.1.5
Parent bin: Chromatin organisation > DNA methylation > RNA-directed DNA methylation (RdDM) pathway

Genes assigned to this bin (1):
- Duzib114G0274
